Menaquinone biosynthesis in Pandoraea eparura

Class: Quinol/quinone metabolism. Proteins placed by automatic annotation (unreviewed entries).

Sub-pathway: menaquinol from 1,4-dihydroxy-2-naphthoate
Step 2 of 2: demethylmenaquinone methyltransferase (EC 2.1.1.163); 2-methoxy-6-polyprenyl-1,4-benzoquinol methylase (EC 2.1.1.201). Genes: ubiE (PEP31012_00997, A0A5E4SXE3)
  a 2-demethylmenaquinol + S-adenosyl-L-methionine = a menaquinol + S-adenosyl-L-homocysteine + H(+) [RHEA:42640]
  a 2-methoxy-6-(all-trans-polyprenyl)benzene-1,4-diol + S-adenosyl-L-methionine = a 5-methoxy-2-methyl-3-(all-trans-polyprenyl)benzene-1,4-diol + S-adenosyl-L-homocysteine + H(+) [RHEA:28286]

Not placed at a step:
Member: 1,4-dihydroxy-2-naphthoyl-CoA synthase (EC 4.1.3.36). Genes: menB (PEP31012_00017, A0A5E4R7I6)
  2-succinylbenzoyl-CoA + H(+) = 1,4-dihydroxy-2-naphthoyl-CoA + H2O [RHEA:26562]
